# Redox homeostasis > enzymatic reactive oxygen scavenging > superoxide dismutase activities > manganese superoxide dismutase (MSD)

Organism: Arabidopsis thaliana
Source: MapMan bin assignment (PLAZA 5.0)

Genes assigned to this bin (2):
- AT3G56350 (Iron/manganese superoxide dismutase family protein)
- MSD1 (manganese superoxide dismutase 1)

Identifier: 10.2.1.2
Parent bin: Redox homeostasis > enzymatic reactive oxygen scavenging > superoxide dismutase activities
